Organism: Streptomyces violaceoruber. Proteins placed by automatic annotation (unreviewed entries).

Sub-pathway: 7,8-diaminononanoate from 8-amino-7-oxononanoate (SAM route)
Step 1 of 1: adenosylmethionine--8-amino-7-oxononanoate transaminase (EC 2.6.1.62). Genes: bioA (B1H20_03120, A0A1V0U5L9)
  (8S)-8-amino-7-oxononanoate + S-adenosyl-L-methionine = S-adenosyl-4-methylsulfanyl-2-oxobutanoate + (7R,8S)-7,8-diammoniononanoate [RHEA:16861]

Sub-pathway: biotin from 7,8-diaminononanoate
Step 1 of 2: dethiobiotin synthase (EC 6.3.3.3). Genes: bioD (B1H20_03125, A0A1V0U5H4)
  (7R,8S)-7,8-diammoniononanoate + CO2 + ATP = (4R,5S)-dethiobiotin + ADP + phosphate + 3 H(+) [RHEA:15805]
Step 2 of 2: biotin synthase (EC 2.8.1.6). Genes: bioB (B1H20_03115, A0A1V0U6B3)
  (4R,5S)-dethiobiotin + (sulfur carrier)-SH + 2 reduced [2Fe-2S]-[ferredoxin] + 2 S-adenosyl-L-methionine = (sulfur carrier)-H + biotin + 2 5'-deoxyadenosine + 2 L-methionine + 2 oxidized [2Fe-2S]-[ferredoxin] [RHEA:22060]

Pathway: biotin biosynthesis (cofactor biosynthesis) in Streptomyces violaceoruber.
